A KEGG organism pathway
Organism: Aristaeella hokkaidonensis (Prokaryotes > Bacteria > Clostridia > Aristaeella)
Genes are placed on KEGG's reference pathway by orthology. The organism may not use every step.
Only part of this genome's gene assignments is listed here.

[Reaction sequence 1]
(1) L-Aspartate => 4-Phospho-L-aspartate. ATP + L-Aspartate <=> ADP + 4-Phospho-L-aspartate (R00480, EC 2.7.2.4). Catalysed by aspartate kinase: JYE49_12935.
(2) 4-Phospho-L-aspartate => L-Aspartate 4-semialdehyde. L-Aspartate 4-semialdehyde + Orthophosphate + NADP+ <=> 4-Phospho-L-aspartate + NADPH + H+ (R02291, EC 1.2.1.11). Catalysed by aspartate-semialdehyde dehydrogenase: asd (JYE49_03270).
(3) L-Aspartate 4-semialdehyde <=> L-Homoserine. L-Homoserine + NAD+ <=> L-Aspartate 4-semialdehyde + NADH + H+ (R01773, EC 1.1.1.3). Catalysed by homoserine dehydrogenase: JYE49_11900. Alternatively: L-Homoserine + NADP+ <=> L-Aspartate 4-semialdehyde + NADPH + H+ (R01775, EC 1.1.1.3). Catalysed by homoserine dehydrogenase: JYE49_11900.
(4) L-Homoserine => O-Phospho-L-homoserine. ATP + L-Homoserine <=> ADP + O-Phospho-L-homoserine (R01771, EC 2.7.1.39). Catalysed by phosphoserine / homoserine phosphotransferase: thrH (JYE49_13785).
(5) O-Phospho-L-homoserine => L-Threonine. O-Phospho-L-homoserine + H2O <=> L-Threonine + Orthophosphate (R01466, EC 4.2.3.1). Catalysed by threonine synthase: JYE49_07700.

[Reaction sequence 2]
(1) 3-Phospho-D-glycerate <=> 3-Phosphonooxypyruvate. 3-Phospho-D-glycerate + NAD+ <=> 3-Phosphonooxypyruvate + NADH + H+ (R01513, EC 1.1.1.95). Catalysed by D-3-phosphoglycerate dehydrogenase / 2-oxoglutarate reductase: JYE49_06250, JYE49_07875.
(2) 3-Phosphonooxypyruvate <=> O-Phospho-L-serine. O-Phospho-L-serine + 2-Oxoglutarate <=> 3-Phosphonooxypyruvate + L-Glutamate (R04173, EC 2.6.1.52). Catalysed by phosphoserine aminotransferase: serC (JYE49_06255).
(3) O-Phospho-L-serine => L-Serine. O-Phospho-L-serine + H2O <=> L-Serine + Orthophosphate (R00582, EC 3.1.3.3). Catalysed by phosphoserine / homoserine phosphotransferase: thrH.

[Further reactions]
* Glycine <=> L-Serine. 5,10-Methylenetetrahydrofolate + Glycine + H2O <=> Tetrahydrofolate + L-Serine (R00945, EC 2.1.2.1). Catalysed by glycine hydroxymethyltransferase: JYE49_13880.
* L-Threonine <=> Glycine. L-Threonine <=> Glycine + Acetaldehyde (R00751, EC 4.1.2.48). Catalysed by threonine aldolase: JYE49_03065.
* Glycine <=> L-Allothreonine. L-Allothreonine <=> Glycine + Acetaldehyde (R06171, EC 4.1.2.48). Catalysed by threonine aldolase: JYE49_03065.
* L-Serine <=> D-Serine (R00589, EC 5.1.1.10). Catalysed by amino-acid racemase: JYE49_00170.
* L-Serine => L-Tryptophan. L-Serine + Indoleglycerol phosphate <=> L-Tryptophan + D-Glyceraldehyde 3-phosphate + H2O (R02722, EC 4.2.1.20). Catalysed by tryptophan synthase alpha chain: JYE49_14835; tryptophan synthase beta chain: trpB (JYE49_14830); tryptophan synthase beta chain: JYE49_09645.
* D-Glycerate => 2-Phospho-D-glycerate. D-Glycerate + ATP <=> 2-Phospho-D-glycerate + ADP (R08572, EC 2.7.1.165). Catalysed by glycerate 2-kinase: JYE49_08550.
* 2-Phospho-D-glycerate <=> 3-Phospho-D-glycerate (R01518, EC 5.4.2.11, 5.4.2.12). Catalysed by 2,3-bisphosphoglycerate-dependent phosphoglycerate mutase: gpmA (JYE49_09185), JYE49_12350; 2,3-bisphosphoglycerate-independent phosphoglycerate mutase: JYE49_01285.

Name of this pathway: Glycine, serine and threonine metabolism - Aristaeella hokkaidonensis
KEGG pathway ahc00260
Class: Metabolism > Amino acid metabolism

[Modules complete in this genome]
* Serine biosynthesis, glycerate-3P => serine (M00020)
* Threonine biosynthesis, aspartate => homoserine => threonine (M00018)
